Organism: Homo sapiens

Components:
EFNA2 (Ephrin-A2, UniProt O43921)
C1QL1 (C1q-related factor, UniProt O75973)
COL10A1 (Collagen alpha-1(X) chain, UniProt Q03692)
MGAT2 (Alpha-1,6-mannosyl-glycoprotein 2-beta-N-acetylglucosaminyltransferase, UniProt Q10469)
C1QL4 (Complement C1q-like protein 4, UniProt Q86Z23)

hu.MAP: huMAP3_10283.1
Evidence: machine learning method evidence used in automatic assertion (ECO:0008004)

Complex: Predicted complex C1QL1-C1QL4-COL10A1-EFNA2 and others
Complex Portal accession: CPX-13448